Pathway: Fructose and mannose metabolism - Shewanella decolorationis
KEGG pathway sdeo00051
Organism: Shewanella decolorationis (Prokaryotes > Bacteria > other Gammaproteobacteria > Shewanella)
Genes are placed on KEGG's reference pathway by orthology. The organism may not use every step.
Class: Metabolism > Carbohydrate metabolism

[GDP-L-Fuc biosynthesis, GDP-Man => GDP-L-Fuc (module M01016, complete in this genome)]
1. GDP-mannose => GDP-4-dehydro-6-deoxy-D-mannose. GDP-mannose <=> GDP-4-dehydro-6-deoxy-D-mannose + H2O (R00888, EC 4.2.1.47). Catalysed by GDPmannose 4,6-dehydratase: gmd (D0436_07830).
2. GDP-4-dehydro-6-deoxy-D-mannose => GDP-L-fucose. GDP-L-fucose + NADP+ <=> GDP-4-dehydro-6-deoxy-D-mannose + NADPH + H+ (R05692, EC 1.1.1.271). Catalysed by GDP-L-fucose synthase: D0436_07835.

[GDP-Man biosynthesis, Man => GDP-Man (module M01015, partly present)]
1. D-Mannose => D-Mannose 6-phosphate. Reaction R01326. No gene is listed for this step.
2. D-Mannose 6-phosphate <=> D-Mannose 1-phosphate (R01818, EC 5.4.2.8). Catalysed by phosphomannomutase: D0436_07920, D0436_14455.
3. D-Mannose 1-phosphate => GDP-mannose. GTP + D-Mannose 1-phosphate <=> Diphosphate + GDP-mannose (R00885, EC 2.7.7.13). Catalysed by mannose-1-phosphate guanylyltransferase: D0436_07915.

[Further reactions]
- D-Fructose => D-Fructose 6-phosphate. ATP + D-Fructose <=> ADP + D-Fructose 6-phosphate (R00760, EC 2.7.1.4). Catalysed by fructokinase: D0436_00560, mak (D0436_14870).
- D-Fructose 1,6-bisphosphate => D-Fructose 6-phosphate. D-Fructose 1,6-bisphosphate + H2O <=> D-Fructose 6-phosphate + Orthophosphate (R00762, EC 3.1.3.11). Catalysed by fructose-1,6-bisphosphatase I: D0436_18945.
- D-Fructose 1,6-bisphosphate <=> D-Glyceraldehyde 3-phosphate. D-Fructose 1,6-bisphosphate <=> Glycerone phosphate + D-Glyceraldehyde 3-phosphate (R01068, EC 4.1.2.13). Catalysed by fructose-bisphosphate aldolase, class II: fba (D0436_18170).
- D-Glyceraldehyde 3-phosphate <=> Glycerone phosphate (R01015, EC 5.3.1.1). Catalysed by triosephosphate isomerase (TIM): tpiA (D0436_06640).
- D-Fructose 1-phosphate <=> Glycerone phosphate + D-Glyceraldehyde (R02568, EC 4.1.2.13). Catalysed by fructose-bisphosphate aldolase, class II: fba.
- D-Mannitol 1-phosphate <=> Mannitol. D-Mannitol 1-phosphate + H2O <=> Mannitol + Orthophosphate (R02167, EC 3.1.3.22). Catalysed by mannitol-1-/sugar-/sorbitol-6-/2-deoxyglucose-6-phosphatase: hxpB (D0436_03020).

[Modules complete in this genome]
- GDP-L-Fuc biosynthesis, GDP-Man => GDP-L-Fuc (M01016)
